ADP-L-glycero-beta-D-manno-heptose biosynthesis in Escherichia coli

Class: Nucleotide-sugar biosynthesis. Proteins placed by automatic annotation (unreviewed entries).

Sub-pathway: ADP-L-glycero-beta-D-manno-heptose from D-glycero-beta-D-manno-heptose 7-phosphate
Step 2 of 4: D-glycero-beta-D-manno-heptose 1,7-bisphosphate 7-phosphatase (EC 3.1.3.82). Genes: gmhB (Q6E7E2)
  D-glycero-beta-D-manno-heptose 1,7-bisphosphate + H2O = D-glycero-beta-D-manno-heptose 1-phosphate + phosphate [RHEA:28518]
Step 4 of 4: ADP-glyceromanno-heptose 6-epimerase (EC 5.1.3.20). Genes: rfaD (A2J79_002306, E2QGX6)
  ADP-D-glycero-beta-D-manno-heptose = ADP-L-glycero-beta-D-manno-heptose [RHEA:17577]
